Prephenate biosynthesis in Janthinobacterium violaceinigrum

Class: Metabolic intermediate biosynthesis. Proteins placed by automatic annotation (unreviewed entries).

Sub-pathway: prephenate from chorismate
Step 1 of 1: chorismate mutase (EC 5.4.99.5); prephenate dehydratase (EC 4.2.1.51). Genes: pheA (GCN75_20290, A0A6I1HWQ6)
  chorismate = prephenate [RHEA:13897]
  prephenate + H(+) = 3-phenylpyruvate + CO2 + H2O [RHEA:21648]
